Organism: Nocardiopsis metallicus. Proteins placed by automatic annotation (unreviewed entries).

Sub-pathway: D-ribose 5-phosphate from beta-D-ribopyranose
Step 2 of 2: ribokinase (EC 2.7.1.15). Genes: rbsK (HNR07_004234, A0A840WN95)
  D-ribose + ATP = D-ribose 5-phosphate + ADP + H(+) [RHEA:13697]

Pathway: D-ribose degradation (carbohydrate metabolism) in Nocardiopsis metallicus.
